Organism: Pasteurella dagmatis ATCC 43325. Proteins placed by automatic annotation (unreviewed entries).

Sub-pathway: GMP from guanine
Step 1 of 1: hypoxanthine phosphoribosyltransferase (EC 2.4.2.8); xanthine phosphoribosyltransferase (EC 2.4.2.22). Genes: gpt (HMPREF0621_1954, C9PSI0)
  GMP + diphosphate = guanine + 5-phospho-alpha-D-ribose 1-diphosphate [RHEA:25424]
  IMP + diphosphate = hypoxanthine + 5-phospho-alpha-D-ribose 1-diphosphate [RHEA:17973]
  XMP + diphosphate = xanthine + 5-phospho-alpha-D-ribose 1-diphosphate [RHEA:10800]

Pathway: GMP biosynthesis via salvage pathway (purine metabolism) in Pasteurella dagmatis ATCC 43325.
